# Nucleotide excision repair - Methylobacterium tardum
KEGG pathway mtad03420
Organism: Methylobacterium tardum (Prokaryotes > Bacteria > Alphaproteobacteria > Methylobacterium)
Derived from the reference map by orthology, which does not show that the pathway is active here.
Class: Genetic Information Processing > Replication and repair

Genes
- mfd (M6G65_09585): transcription-repair coupling factor [K03723; EC 5.6.2.4]
- M6G65_24715: DEAD/DEAH box helicase [K03723; EC 5.6.2.4]
- uvrA (M6G65_08265): excinuclease ABC subunit UvrA [K03701]
- uvrB (M6G65_03330): excinuclease ABC subunit UvrB [K03702]
- M6G65_22470: UvrD-helicase domain-containing protein [K03657; EC 5.6.2.4]
- polA (M6G65_20975): DNA polymerase I [K02335; EC 2.7.7.7]
- ligA (M6G65_00050): NAD-dependent DNA ligase LigA [K01972; EC 6.5.1.2]
